NAD(+) biosynthesis in Haloplanus salinus

Class: Cofactor biosynthesis. Proteins placed by automatic annotation (unreviewed entries).

Sub-pathway: NAD(+) from deamido-NAD(+) (ammonia route)
Step 1 of 1: NAD(+) synthase (EC 6.3.1.5). Genes: nadE (DU504_06540, A0A368N8V6)
  deamido-NAD(+) + NH4(+) + ATP = AMP + diphosphate + NAD(+) + H(+) [RHEA:21188]

Sub-pathway: NAD(+) from nicotinamide D-ribonucleotide
Step 1 of 1: nicotinamide-nucleotide adenylyltransferase (EC 2.7.7.1). Genes: DU504_02840 (A0A368N9U9)
  beta-nicotinamide D-ribonucleotide + ATP + H(+) = diphosphate + NAD(+) [RHEA:21360]

Sub-pathway: nicotinate D-ribonucleotide from nicotinate
Step 1 of 1: nicotinate phosphoribosyltransferase (EC 6.3.4.21). Genes: DU504_06270 (A0A368NBH5)
  5-phospho-alpha-D-ribose 1-diphosphate + nicotinate + ATP + H2O = nicotinate beta-D-ribonucleotide + ADP + phosphate + diphosphate [RHEA:36163]
